D-myo-inositol (1,4,5,6)-tetrakisphosphate biosynthesis in Undaria pinnatifida
Subsystem of 16bestgem Undaria pinnatifida, a genome-scale metabolic model of Undaria pinnatifida. It holds 3 reactions and 7 genes.

1. ATP:1D-myo-inositol-1,3,4-trisphosphate 6-phosphotransferase
   D-myo-inositol (1,3,4)-trisphosphate + ATP → H+ + D-myo-inositol (1,3,4,6)-tetrakisphosphate + ADP  (cytosol)
   Genes: (UNPIN0039CG0190) or (UNPIN1244CG0030 and UNPIN2894CG0010) or (UNPIN3739CG0010 and UNPIN1067CG0020)

2. ATP:1D-myo-inositol-1,3,4,6-tetrakisphosphate 5-phosphotransferase
   D-myo-inositol (1,3,4,6)-tetrakisphosphate + ATP → H+ + D-myo-inositol 1,3,4,5,6-pentakisphosphate + ADP  (cytosol)
   Genes: UNPIN0732CG0070 and UNPIN1205CG0040

3. ATP:1D-myo-inositol-1,4,5-trisphosphate 6-phosphotransferase
   D-myo-inositol (1,4,5,6)-tetrakisphosphate + ATP → H+ + D-myo-inositol 1,3,4,5,6-pentakisphosphate + ADP  (cytosol)
   Genes: UNPIN0732CG0070 and UNPIN1205CG0040